A KEGG organism pathway
Organism: Fusarium pseudograminearum (Eukaryotes > Fungi > Ascomycetes > Sordariomycetes)
Genes are placed on KEGG's reference pathway by orthology. The organism may not use every step.

Reaction sequence 1
(1) L-Leucine <=> 4-Methyl-2-oxopentanoate. L-Leucine + 2-Oxoglutarate <=> 4-Methyl-2-oxopentanoate + L-Glutamate (R01090, EC 2.6.1.42). Catalysed by branched-chain amino acid aminotransferase: FPSE_06298, FPSE_07804, FPSE_07820, FPSE_10075, FPSE_10736, FPSE_10806.
(2) 4-Methyl-2-oxopentanoate + Enzyme N6-(lipoyl)lysine => [Dihydrolipoyllysine-residue (2-methylpropanoyl)transferase] S-(3-methylbutanoyl)dihydrolipoyllysine. 4-Methyl-2-oxopentanoate + Thiamin diphosphate <=> 3-Methyl-1-hydroxybutyl-ThPP + CO2 (R07601, EC 1.2.4.4). Catalysed by 2-oxoisovalerate dehydrogenase E1 component subunit alpha: FPSE_09630; 2-oxoisovalerate dehydrogenase E1 component subunit beta: FPSE_06032. Then: 3-Methyl-1-hydroxybutyl-ThPP + Enzyme N6-(lipoyl)lysine <=> [Dihydrolipoyllysine-residue (2-methylpropanoyl)transferase] S-(3-methylbutanoyl)dihydrolipoyllysine + Thiamin diphosphate (R07602, EC 1.2.4.4). Catalysed by 2-oxoisovalerate dehydrogenase E1 component subunit alpha: FPSE_09630; 2-oxoisovalerate dehydrogenase E1 component subunit beta: FPSE_06032.
(3) [Dihydrolipoyllysine-residue (2-methylpropanoyl)transferase] S-(3-methylbutanoyl)dihydrolipoyllysine => 3-Methylbutanoyl-CoA + Enzyme N6-(dihydrolipoyl)lysine. 3-Methylbutanoyl-CoA + Enzyme N6-(dihydrolipoyl)lysine <=> CoA + [Dihydrolipoyllysine-residue (2-methylpropanoyl)transferase] S-(3-methylbutanoyl)dihydrolipoyllysine (R04097, EC 2.3.1.168). Catalysed by 2-oxoisovalerate dehydrogenase E2 component (dihydrolipoyl transacylase): FPSE_08590.
(4) Enzyme N6-(dihydrolipoyl)lysine => Enzyme N6-(lipoyl)lysine. Enzyme N6-(dihydrolipoyl)lysine + NAD+ <=> Enzyme N6-(lipoyl)lysine + NADH + H+ (R07618, EC 1.8.1.4). Catalysed by dihydrolipoyl dehydrogenase: FPSE_11031.
(5) From the product of step 3: 3-Methylbutanoyl-CoA => 3-Methylcrotonyl-CoA. 3-Methylbutanoyl-CoA + FAD <=> 3-Methylcrotonyl-CoA + FADH2 (R04095, EC 1.3.8.4, 1.3.8.7). Catalysed by acyl-CoA dehydrogenase: FPSE_06537, FPSE_12425; isovaleryl-CoA dehydrogenase: FPSE_05771.
(6) 3-Methylcrotonyl-CoA => 3-Methylglutaconyl-CoA. ATP + 3-Methylcrotonyl-CoA + HCO3- <=> ADP + Orthophosphate + 3-Methylglutaconyl-CoA (R04138, EC 6.4.1.4). Catalysed by 3-methylcrotonyl-CoA carboxylase alpha subunit: FPSE_11712; 3-methylcrotonyl-CoA carboxylase beta subunit: FPSE_05770.
(7) 3-Methylglutaconyl-CoA <=> (S)-3-Hydroxy-3-methylglutaryl-CoA. (S)-3-Hydroxy-3-methylglutaryl-CoA <=> 3-Methylglutaconyl-CoA + H2O (R02085, EC 4.2.1.18). Catalysed by methylglutaconyl-CoA hydratase: FPSE_04239, FPSE_08118.
(8) (S)-3-Hydroxy-3-methylglutaryl-CoA => Acetoacetate. (S)-3-Hydroxy-3-methylglutaryl-CoA <=> Acetyl-CoA + Acetoacetate (R01360, EC 4.1.3.4). Catalysed by hydroxymethylglutaryl-CoA lyase: FPSE_06398.

Further reactions
- 3-Methyl-2-oxobutanoic acid + Thiamin diphosphate => 2-Methyl-1-hydroxypropyl-ThPP. 3-Methyl-2-oxobutanoic acid + Thiamin diphosphate <=> 2-Methyl-1-hydroxypropyl-ThPP + CO2 (R07599, EC 1.2.4.4). Catalysed by 2-oxoisovalerate dehydrogenase E1 component subunit alpha: FPSE_09630; 2-oxoisovalerate dehydrogenase E1 component subunit beta: FPSE_06032.
- 2-Methyl-1-hydroxypropyl-ThPP + Enzyme N6-(lipoyl)lysine <=> [Dihydrolipoyllysine-residue (2-methylpropanoyl)transferase] S-(2-methylpropanoyl)dihydrolipoyllysine + Thiamin diphosphate (R07600, EC 1.2.4.4). Catalysed by 2-oxoisovalerate dehydrogenase E1 component subunit alpha: FPSE_09630; 2-oxoisovalerate dehydrogenase E1 component subunit beta: FPSE_06032.
- (S)-3-Methyl-2-oxopentanoic acid + Thiamin diphosphate => 2-Methyl-1-hydroxybutyl-ThPP. (S)-3-Methyl-2-oxopentanoic acid + Thiamin diphosphate <=> 2-Methyl-1-hydroxybutyl-ThPP + CO2 (R07603, EC 1.2.4.4). Catalysed by 2-oxoisovalerate dehydrogenase E1 component subunit alpha: FPSE_09630; 2-oxoisovalerate dehydrogenase E1 component subunit beta: FPSE_06032.
- Enzyme N6-(lipoyl)lysine + 2-Methyl-1-hydroxybutyl-ThPP => [Dihydrolipoyllysine-residue (2-methylpropanoyl)transferase] S-(2-methylbutanoyl)dihydrolipoyllysine + Thiamin diphosphate. 2-Methyl-1-hydroxybutyl-ThPP + Enzyme N6-(lipoyl)lysine <=> [Dihydrolipoyllysine-residue (2-methylpropanoyl)transferase] S-(2-methylbutanoyl)dihydrolipoyllysine + Thiamin diphosphate (R07604, EC 1.2.4.4). Catalysed by 2-oxoisovalerate dehydrogenase E1 component subunit alpha: FPSE_09630; 2-oxoisovalerate dehydrogenase E1 component subunit beta: FPSE_06032.
- [Dihydrolipoyllysine-residue (2-methylpropanoyl)transferase] S-(2-methylbutanoyl)dihydrolipoyllysine => (S)-2-Methylbutanoyl-CoA + Enzyme N6-(dihydrolipoyl)lysine. (S)-2-Methylbutanoyl-CoA + Enzyme N6-(dihydrolipoyl)lysine <=> CoA + [Dihydrolipoyllysine-residue (2-methylpropanoyl)transferase] S-(2-methylbutanoyl)dihydrolipoyllysine (R03174, EC 2.3.1.168). Catalysed by 2-oxoisovalerate dehydrogenase E2 component (dihydrolipoyl transacylase): FPSE_08590.
- (S)-2-Methylbutanoyl-CoA => 2-Methylbut-2-enoyl-CoA. (S)-2-Methylbutanoyl-CoA + Acceptor <=> 2-Methylbut-2-enoyl-CoA + Reduced acceptor (R03172, EC 1.3.8.5, 1.3.8.7). Catalysed by acyl-CoA dehydrogenase: FPSE_06537, FPSE_12425; short-chain 2-methylacyl-CoA dehydrogenase: FPSE_05941.
- 2-Methylbut-2-enoyl-CoA => (2S,3S)-3-Hydroxy-2-methylbutanoyl-CoA. (2S,3S)-3-Hydroxy-2-methylbutanoyl-CoA <=> 2-Methylbut-2-enoyl-CoA + H2O (R04204, EC 4.2.1.17). Catalysed by enoyl-CoA hydratase: FPSE_01090, FPSE_07625, FPSE_08414.
- (2S,3S)-3-Hydroxy-2-methylbutanoyl-CoA <=> 2-Methylacetoacetyl-CoA. (2S,3S)-3-Hydroxy-2-methylbutanoyl-CoA + NAD+ <=> 2-Methylacetoacetyl-CoA + NADH + H+ (R04203, EC 1.1.1.35). Catalysed by 3-hydroxyacyl-CoA dehydrogenase: FPSE_08132.
- 2-Methylacetoacetyl-CoA => Propanoyl-CoA + Acetyl-CoA. Propanoyl-CoA + Acetyl-CoA <=> CoA + 2-Methylacetoacetyl-CoA (R00927, EC 2.3.1.16). Catalysed by acetyl-CoA acyltransferase 1: FPSE_08745, FPSE_09520, FPSE_10745.
- Acetyl-CoA <=> Acetoacetyl-CoA. 2 Acetyl-CoA <=> CoA + Acetoacetyl-CoA (R00238, EC 2.3.1.16, 2.3.1.9). Catalysed by acetyl-CoA C-acetyltransferase: FPSE_09719, FPSE_11308; acetyl-CoA acyltransferase 1: FPSE_08745, FPSE_09520, FPSE_10745.
- Acetyl-CoA + Acetoacetyl-CoA => (S)-3-Hydroxy-3-methylglutaryl-CoA. (S)-3-Hydroxy-3-methylglutaryl-CoA + CoA <=> Acetyl-CoA + H2O + Acetoacetyl-CoA (R01978, EC 2.3.3.10). Catalysed by hydroxymethylglutaryl-CoA synthase: FPSE_09658.
- [Dihydrolipoyllysine-residue (2-methylpropanoyl)transferase] S-(2-methylpropanoyl)dihydrolipoyllysine => 2-Methylpropanoyl-CoA + Enzyme N6-(dihydrolipoyl)lysine. 2-Methylpropanoyl-CoA + Enzyme N6-(dihydrolipoyl)lysine <=> CoA + [Dihydrolipoyllysine-residue (2-methylpropanoyl)transferase] S-(2-methylpropanoyl)dihydrolipoyllysine (R02662, EC 2.3.1.168). Catalysed by 2-oxoisovalerate dehydrogenase E2 component (dihydrolipoyl transacylase): FPSE_08590.
- 2-Methylpropanoyl-CoA => 2-Methylprop-2-enoyl-CoA. 2-Methylpropanoyl-CoA + Acceptor <=> 2-Methylprop-2-enoyl-CoA + Reduced acceptor (R02661, EC 1.3.8.5, 1.3.8.7). Catalysed by acyl-CoA dehydrogenase: FPSE_06537, FPSE_12425; short-chain 2-methylacyl-CoA dehydrogenase: FPSE_05941.
- 2-Methylprop-2-enoyl-CoA => (S)-3-Hydroxyisobutyryl-CoA. 2-Methylprop-2-enoyl-CoA + H2O <=> (S)-3-Hydroxyisobutyryl-CoA (R04224, EC 4.2.1.17). Catalysed by enoyl-CoA hydratase: FPSE_01090, FPSE_07625, FPSE_08414.
- (S)-3-Hydroxyisobutyryl-CoA => (S)-3-Hydroxyisobutyrate. (S)-3-Hydroxyisobutyryl-CoA + H2O <=> CoA + (S)-3-Hydroxyisobutyrate (R05064, EC 3.1.2.4). Catalysed by 3-hydroxyisobutyryl-CoA hydrolase: FPSE_02772.
- (S)-3-Hydroxyisobutyrate <=> (S)-Methylmalonate semialdehyde. (S)-3-Hydroxyisobutyrate + NAD+ <=> (S)-Methylmalonate semialdehyde + NADH + H+ (R05066, EC 1.1.1.31). Catalysed by 3-hydroxyisobutyrate/3-hydroxypropionate dehydrogenase: FPSE_07208.
- (S)-Methylmalonate semialdehyde => Methylmalonate. (S)-Methylmalonate semialdehyde + NAD+ + H2O <=> Methylmalonate + NADH + H+ (R03869, EC 1.2.1.3). Catalysed by aldehyde dehydrogenase (NAD+): FPSE_00296, FPSE_00585, FPSE_01472, FPSE_02447, FPSE_03260, FPSE_03831, FPSE_06859, FPSE_06879, FPSE_07394, FPSE_07990, FPSE_10398.
- Methylmalonate => (R)-Methylmalonyl-CoA. Methylmalonate + CoA + ATP <=> (R)-Methylmalonyl-CoA + AMP + Diphosphate (R03383, EC 6.2.1.-). Catalysed by malonyl-CoA/methylmalonyl-CoA synthetase: FPSE_03824, FPSE_04366, FPSE_07026, FPSE_07971, FPSE_10115.
- 3-Methylcrotonyl-CoA <=> 3-Hydroxyisovaleryl-CoA. 3-Hydroxyisovaleryl-CoA <=> 3-Methylcrotonyl-CoA + H2O (R04137, EC 4.2.1.17). Catalysed by enoyl-CoA hydratase: FPSE_01090, FPSE_07625, FPSE_08414.
- Acetoacetate <=> Acetoacetyl-CoA. Succinyl-CoA + Acetoacetate <=> Succinate + Acetoacetyl-CoA (R00410, EC 2.8.3.5). Catalysed by 3-oxoacid CoA-transferase: FPSE_00573, FPSE_01151.
- Acetoacetate => Acetoacetyl-CoA. ATP + Acetoacetate + CoA <=> AMP + Diphosphate + Acetoacetyl-CoA (R01357, EC 6.2.1.16). Catalysed by acetoacetyl-CoA synthetase: FPSE_00123, FPSE_04246.
- L-Valine <=> 3-Methyl-2-oxobutanoic acid. L-Valine + 2-Oxoglutarate <=> 3-Methyl-2-oxobutanoic acid + L-Glutamate (R01214, EC 2.6.1.42). Catalysed by branched-chain amino acid aminotransferase: FPSE_06298, FPSE_07804, FPSE_07820, FPSE_10075, FPSE_10736, FPSE_10806.
- 2-Methyl-3-oxopropanoate => Propanoyl-CoA. 2-Methyl-3-oxopropanoate + CoA + NAD+ <=> Propanoyl-CoA + CO2 + NADH + H+ (R00922, EC 1.2.1.27). Catalysed by malonate-semialdehyde dehydrogenase (acetylating) / methylmalonate-semialdehyde dehydrogenase: FPSE_01356, FPSE_11329.
- L-Isoleucine => (S)-3-Methyl-2-oxopentanoic acid. L-Isoleucine + H2O + Oxygen <=> (S)-3-Methyl-2-oxopentanoic acid + Ammonia + Hydrogen peroxide (R02197, EC 1.4.3.2). Catalysed by L-amino-acid oxidase: FPSE_00676.
- L-Isoleucine <=> (S)-3-Methyl-2-oxopentanoic acid. L-Isoleucine + 2-Oxoglutarate <=> (S)-3-Methyl-2-oxopentanoic acid + L-Glutamate (R02199, EC 2.6.1.42). Catalysed by branched-chain amino acid aminotransferase: FPSE_06298, FPSE_07804, FPSE_07820, FPSE_10075, FPSE_10736, FPSE_10806.
- L-3-Aminoisobutanoate <=> (S)-Methylmalonate semialdehyde. L-3-Aminoisobutanoate + 2-Oxoglutarate <=> (S)-Methylmalonate semialdehyde + L-Glutamate (R04188, EC 2.6.1.22). Catalysed by 4-aminobutyrate aminotransferase / (S)-3-amino-2-methylpropionate transaminase: FPSE_06145, FPSE_09097.

This pathway is Valine, leucine and isoleucine degradation - Fusarium pseudograminearum.
KEGG pathway fpu00280
Class: Metabolism > Amino acid metabolism

Modules complete in this genome
- Leucine degradation, leucine => acetoacetate + acetyl-CoA (M00036)
